Transport and metabolism of PAPS

Organism: Schizosaccharomyces pombe
Source: Reactome R-SPO-174362; GO: 3'-phosphoadenosine 5'-phosphosulfate metabolic process (GO:0050427)

Inferred computationally, by protein orthology, from the curated human pathway; names of forms and residue numbers follow that pathway's proteins.

References, PMID: 9771708, 9668121, 13575436, 9576487

Part of: Glycosaminoglycan metabolism

Steps in order:

1. SLC26A1,2 cotransport SO4(2-), anion from extracellular region to cytosol
Inputs: SO4(2-) [extracellular region] + SLC26A1,2 cargo [cytosol]
Outputs: SO4(2-) [cytosol] + SLC26A1,2 cargo [extracellular region]
Catalysed by: SLC26A1,2 [plasma membrane], sulfate transmembrane transporter activity
Where:
  SO4(2-) = sulfate
  SLC26A1,2 cargo = any of Cl-, HCO3-, oxalate, thiosulfate
  HCO3- = hydrogencarbonate
  SLC26A1,2 = any of Homologues of SLC26A1, Homologues of SLC26A2
  Homologues of SLC26A1 = any of SLC26A1 (SPBC3H7.02), SLC26A1 (SPAC869.05c)
  Homologues of SLC26A2 = any of SPBC3H7.02, SPAC869.05c
References, PMID: 23506885, 8300633, 7923357, 11241838, 12713736, 12759755
Followed by: step 3

2. SLC26A11 imports SO4(2-) and H+ into cytosol
Inputs: SO4(2-) [extracellular region] + H+ [extracellular region]
Outputs: H+ [cytosol] + SO4(2-) [cytosol]
Catalysed by: SLC26A11 (SPBC3H7.02) [plasma membrane], sulfate transmembrane transporter activity
References, PMID: 12626430
Followed by: step 3

3. Activation of inorganic sulfate forms APS
Inputs: H+ + SO4(2-) + ATP
Outputs: PPi + APS
Compartment: cytosol
Catalysed by: PAPSS1,2, sulfate adenylyltransferase (ATP) activity (EC 2.7.7.4)
Where:
  APS = 5'-adenylyl sulfate(2-)
  PAPSS1,2 = any of PAPSS1 (met14), PAPSS2 (met14)
References, PMID: 9771708, 9668121, 9576487
Followed by: step 4
Leads on, in another pathway, to: PPA1 hydrolyzes pyrophosphate to orthophosphate (in Pyrophosphate hydrolysis)

4. adenylyl sulfate (APS) + ATP => PAPS + ADP
Inputs: APS + ATP
Outputs: ADP + H+ + PAPS
Compartment: cytosol
Catalysed by: PAPSS1,2, adenylylsulfate kinase activity (EC 2.7.1.25)
Where:
  PAPS = 3'-phosphonato-5'-adenylyl sulfate(4-)
References, PMID: 9771708, 9668121, 9576487

Genes (3): SPAC869.05c, SPBC3H7.02, met14